alpha-Linolenic acid metabolism - Nesoenas mayeri (pink pigeon)
KEGG pathway nmay00592
Organism: Nesoenas mayeri (pink pigeon)
Projected from a reference pathway through KEGG orthologs, so not all of it need apply to this organism.
Only part of this genome's gene assignments is listed here.
Class: Metabolism > Lipid metabolism

## Reactions
OPC8-CoA => trans-2-Enoyl-OPC8-CoA. OPC8-CoA + FAD <=> trans-2-Enoyl-OPC8-CoA + FADH2 (R07888, EC 1.3.3.6). Catalysed by acyl-CoA oxidase: ACOX3 (308039663), ACOX1 (308047622).
OPC6-CoA => trans-2-Enoyl-OPC6-CoA. OPC6-CoA + FAD <=> trans-2-Enoyl-OPC6-CoA + FADH2 (R07892, EC 1.3.3.6). Catalysed by acyl-CoA oxidase: ACOX3, ACOX1.
OPC4-CoA => trans-2-Enoyl-OPC4-CoA. OPC4-CoA + FAD <=> trans-2-Enoyl-OPC4-CoA + FADH2 (R07896, EC 1.3.3.6). Catalysed by acyl-CoA oxidase: ACOX3, ACOX1.
(9Z,12Z,15Z)-Octadecatrienoic acid => Stearidonic acid. (9Z,12Z,15Z)-Octadecatrienoic acid + Reduced acceptor + Oxygen <=> Stearidonic acid + Acceptor + 2 H2O (R07861, EC 1.14.19.-). Catalysed by acyl-CoA 6-desaturase (Delta-6 desaturase): LOC308041135 (308041135).
Phosphatidylcholine => (9Z,12Z,15Z)-Octadecatrienoic acid. Phosphatidylcholine + H2O <=> 1-Acyl-sn-glycero-3-phosphocholine + (9Z,12Z,15Z)-Octadecatrienoic acid (R07859, EC 3.1.1.4). Catalysed by secretory phospholipase A2: PLA2G12A (308039634), PLA2G12B (308042484), PLA2G10 (308046274), PLA2G1B (308046889), LOC308047152 (308047152), LOC308049303 (308049303); phospholipase B1, membrane-associated: PLB1 (308038685); cytosolic phospholipase A2: PLA2G4F (308040737), LOC308040738 (308040738), LOC308040739 (308040739), LOC308040741 (308040741), LOC308040874 (308040874), LOC308040876 (308040876), LOC308040877 (308040877), LOC308040878 (308040878), LOC308040879 (308040879), PLA2G4A (308042841).
